Biotin biosynthesis in Halothiobacillus neapolitanus c2

Genome GCF_000024765.1 (Gammaproteobacteria); 7 of 8 orthologous groups present.

- UbiE, Ubiquinone/menaquinone biosynthesis C-methylase UbiE/MenG (COG2226): HNEAP_RS05215 (WP_012823909.1, 253 aa), HNEAP_RS06425 (WP_012824150.1, 204 aa), HNEAP_RS06655 (WP_012824195.1, 247 aa), HNEAP_RS09100 (WP_012824685.1, 281 aa), HNEAP_RS09350 (WP_012824736.1, 266 aa), HNEAP_RS11935 (WP_012825235.1, 258 aa), HNEAP_RS12100 (WP_012823134.1, 242 aa)
- CypX, Cytochrome P450 (COG2124; EC 1.14.14.46): HNEAP_RS07430 (WP_012824348.1, 484 aa)
  a C2-C8-saturated long-chain fatty acyl-[ACP] + 2 reduced [flavodoxin] + 3 O2 = 6-carboxyhexanoyl-[ACP] + a fatty aldehyde + 2 oxidized [flavodoxin] + 3 H2O + 3 H(+)
- BioF, 7-keto-8-aminopelargonate synthetase (COG0156; EC 2.3.1.47): HNEAP_RS07560 (WP_012824373.1, 445 aa), HNEAP_RS10290 (WP_012824918.1, 387 aa)
  6-carboxyhexanoyl-[ACP] + L-alanine + H(+) = (8S)-8-amino-7-oxononanoate + holo-[ACP] + CO2
- BioA, Adenosylmethionine-8-amino-7-oxononanoate aminotransferase (COG0161; EC 2.6.1.62): HNEAP_RS02085 (WP_012823312.1, 453 aa), HNEAP_RS11800 (WP_012825207.1, 477 aa), HNEAP_RS11855 (WP_012825219.1, 471 aa)
  (8S)-8-amino-7-oxononanoate + S-adenosyl-L-methionine = S-adenosyl-4-methylsulfanyl-2-oxobutanoate + (7R,8S)-7,8-diammoniononanoate
- BioD, Dethiobiotin synthetase (COG0132; EC 6.3.3.3): HNEAP_RS09380 (WP_012824742.1, 254 aa)
  (7R,8S)-7,8-diammoniononanoate + CO2 + ATP = (4R,5S)-dethiobiotin + ADP + phosphate + 3 H(+)
- BioB, Biotin synthase (COG0502; EC 2.8.1.6): HNEAP_RS10430 (WP_012824947.1, 347 aa)
  (4R,5S)-dethiobiotin + (sulfur carrier)-SH + 2 reduced [2Fe-2S]-[ferredoxin] + 2 S-adenosyl-L-methionine = (sulfur carrier)-H + biotin + 2 5'-deoxyadenosine + 2 L-methionine + 2 oxidized [2Fe-2S]-[ferredoxin]
- BirA2, Biotin-protein ligase (COG0340; EC 6.3.4.15): HNEAP_RS12125 (WP_012823206.1, 274 aa)
  biotin + L-lysyl-[protein] + ATP = N(6)-biotinyl-L-lysyl-[protein] + AMP + diphosphate + H(+)
Not found in this genome: BioW (COG1424)
